# Sulfur metabolism - Myxococcus stipitatus
KEGG pathway msd00920
Organism: Myxococcus stipitatus (Prokaryotes > Bacteria > Myxococcota > Myxococcus)
The steps and any description are KEGG's general ones. This genome's genes are matched to them by orthology.
Only part of this genome's gene assignments is listed here.
Class: Metabolism > Energy metabolism

Sulfur is an essential element for life and the metabolism of organic sulfur compounds plays an important role in the global sulfur cycle. Sulfur occurs in various oxidation states ranging from +6 in sulfate to -2 in sulfide (H2S). Sulfate reduction can occur in both an energy consuming assimilatory pathway and an energy producing dissimilatory pathway. The assimilatory pathway, which is found in a wide range of organisms, produces reduced sulfur compounds for the biosynthesis of S-containing amino acids and does not lead to direct excretion of sulfide. In the dissimilatory pathway, which is restricted to obligatory anaerobic bacterial and archaeal lineages, sulfate (or sulfur) is the terminal electron acceptor of the respiratory chain producing large quantities of inorganic sulfide. Both pathways start from the activation of sulfate by reaction with ATP to form adenylyl sulfate (APS). In the assimilatory pathway APS is converted to 3'-phosphoadenylyl sulfate (PAPS) and then reduced to sulfite, and sulfite is further reduced to sulfide by the assimilatory sulfite reductase. In the dissimilatory pathway APS is directly reduced to sulfite, and sulfite is further reduced to sulfide by the dissimilatory sulfite reductase. The capacity for oxidation of sulfur is quite widespread among bacteria and archaea, comprising phototrophs and chemolithoautotrophs. The SOX (sulfur-oxidation) system is a well-known sulfur oxidation pathway and is found in both photosynthetic and non-photosynthetic sulfur-oxidizing bacteria. Green sulfur bacteria and purple sulfur bacteria carry out anoxygenic photosynthesis with reduced sulfur compounds such as sulfide and elemental sulfur, as well as thiosulfate (in some species with the SOX system), as the electron donor for photoautotrophic growth. In some chemolithoautotrophic sulfur oxidizers (such as Thiobacillus denitrificans), it has been suggested that dissimilatory sulfur reduction enzymes operate in the reverse direction, forming a sulfur oxidation pathway from sulfite to APS and then to sulfate.

## Cysteine biosynthesis, serine => cysteine (module M00021, complete in this genome)
(1) L-Serine => O-Acetyl-L-serine. L-Serine + Acetyl-CoA <=> O-Acetyl-L-serine + CoA (R00586, EC 2.3.1.30). Catalysed by serine O-acetyltransferase: MYSTI_01697, MYSTI_04683, MYSTI_06393, MYSTI_08085.
(2) O-Acetyl-L-serine + Hydrogen sulfide => L-Cysteine. O-Acetyl-L-serine + Hydrogen sulfide <=> L-Cysteine + Acetate (R00897, EC 2.5.1.47). Catalysed by cysteine synthase: MYSTI_01019, MYSTI_01045, MYSTI_01696, MYSTI_03778.

## Further reactions
  Sulfate <=> Adenylyl sulfate. ATP + Sulfate <=> Diphosphate + Adenylyl sulfate (R00529, EC 2.7.7.4). Catalysed by sulfate adenylyltransferase subunit 1: MYSTI_02682, MYSTI_04481; sulfate adenylyltransferase subunit 2: MYSTI_04482.
  3'-Phosphoadenylyl sulfate => Adenylyl sulfate. 3'-Phosphoadenylyl sulfate + H2O <=> Adenylyl sulfate + Orthophosphate (R00508, EC 3.1.3.7). Catalysed by 3'(2'), 5'-bisphosphate nucleotidase: MYSTI_02759.
  O-Succinyl-L-homoserine + Hydrogen sulfide => Succinate + L-Homocysteine. O-Succinyl-L-homoserine + Hydrogen sulfide <=> L-Homocysteine + Succinate (R01288, EC 2.5.1.48). Catalysed by cystathionine gamma-synthase: MYSTI_01021, MYSTI_02247.
  L-Homoserine => O-Succinyl-L-homoserine. Succinyl-CoA + L-Homoserine <=> CoA + O-Succinyl-L-homoserine (R01777, EC 2.3.1.46). Catalysed by homoserine O-acetyltransferase/O-succinyltransferase: MYSTI_06517.

## Other genes on the map
  MYSTI_05273: sulfate ABC transporter ATP-binding protein [K02045; EC 7.3.2.3]
  MYSTI_05275: sulfate ABC transporter permease [K02046]
  MYSTI_05274: sulfate ABC transporter permease [K02047]
  MYSTI_00039: aliphatic sulfonate ABC transporter substrate-binding protein [K15553]
  MYSTI_00040: aliphatic sulfonates ABC transporter permease [K15554]
  MYSTI_00041: aliphatic sulfonates ABC transporter ATP-binding protein [K15555; EC 7.6.2.14]
  MYSTI_05276: sulfate ABC transporter periplasmic sulfate-binding protein [K23163]

## Modules complete in this genome
  Cysteine biosynthesis, serine => cysteine (M00021)
  Assimilatory sulfate reduction, sulfate => H2S (M00176)
